Clusters of the STRING functional association network
Organism: Ralstonia insidiosa

Mostly uncharacterized, incl. Protein serine kinase activity, and Type I phosphodiesterase / nucleotide pyrophosphatase: ACS15_0431, ACS15_0432, ACS15_0472, ACS15_3099, ACS15_3100, ACS15_3101, ACS15_3514, ACS15_3700, ACS15_4440, ACS15_4464, ACS15_5770
Mixed, incl. Protein serine kinase activity, and HD domain: ACS15_0431, ACS15_0432, ACS15_3514, ACS15_3700, ACS15_5770
Protein export: secB, ftsY, secG, yajC, secD, secF, ffh, secA, secY, secE, yidC, ACS15_3914, rnpA
Mixed, incl. HEAT, type 2, and 2-amino-3-carboxymuconate-6-semialdehyde decarboxylase: ACS15_3938, ACS15_3939, ACS15_3940, ACS15_3941, ACS15_3942, ACS15_3943, ACS15_3945, ACS15_3946, ACS15_4269, ACS15_5700, ACS15_5701, ACS15_5702, ACS15_5704, ACS15_5705, ACS15_5706
Mixed, incl. Thylakoid, and GBBH-like, N-terminal domain superfamily: ACS15_3938, ACS15_3939, ACS15_3940, ACS15_3941, ACS15_3942
Mixed, incl. 2-amino-3-carboxymuconate-6-semialdehyde decarboxylase, and UbiD decarboxylyase family: ACS15_5700, ACS15_5701, ACS15_5702, ACS15_5704, ACS15_5705, ACS15_5706
Protein targeting: ftsY, secG, ffh, secA, secY, secE
Mostly uncharacterized, incl. Nitrite reductase activity, and Domain of unknown function DUF1214: ACS15_0159, ACS15_0160, ACS15_1374, ACS15_1375, ACS15_1376, ACS15_4077, ACS15_4078, ACS15_4079, ACS15_4080, ACS15_4083, ACS15_4084, ACS15_4085, ACS15_4086
Mixed, incl. Nitrite reductase activity, and HTH-type transcriptional regulator AraC-type, N-terminal: ACS15_4077, ACS15_4078, ACS15_4079, ACS15_4080, ACS15_4083, ACS15_4084, ACS15_4085, ACS15_4086
Mixed, incl. Degradation of aromatic compounds, and Fumarylacetoacetase-like, C-terminal: ACS15_0042, ACS15_1387, ACS15_1388, ACS15_1389, ACS15_1390, ACS15_1391, ACS15_1392, ACS15_1518, ACS15_1519, ACS15_1520, hpaE, hpaD, ACS15_1523, hpaH, hpaI, hpaR, ACS15_2661, ACS15_3565, ACS15_3566, dmpE, ACS15_4355, ACS15_4356, ACS15_4607, ACS15_4676, ACS15_4677, ACS15_4679, nbaC, amnD, amnE, ACS15_4683, ACS15_4684, amnF, ACS15_4686, ACS15_4692
Degradation of aromatic compounds, and HpcH/HpaI aldolase/citrate lyase domain: ACS15_0042, ACS15_1518, ACS15_1519, ACS15_1520, hpaE, hpaD, ACS15_1523, hpaH, hpaI, hpaR, ACS15_2661, dmpE, ACS15_4355, ACS15_4356, ACS15_4607, ACS15_4676, ACS15_4677, ACS15_4679, nbaC, amnD, amnE, ACS15_4683, ACS15_4684, amnF, ACS15_4686
Dioxin degradation, and Flavodoxin-like fold: dmpE, ACS15_4355, ACS15_4356, ACS15_4676, ACS15_4677, ACS15_4679, nbaC, amnD, amnE, ACS15_4683, ACS15_4684, amnF, ACS15_4686
Dioxin degradation: dmpE, ACS15_4355, ACS15_4356, amnE, ACS15_4683, ACS15_4684, amnF
Tyrosine metabolism: ACS15_0042, ACS15_1518, ACS15_1519, ACS15_1520, hpaE, hpaD, ACS15_1523, hpaH, hpaI, hpaR, ACS15_2661, ACS15_4607
5-carboxymethyl-2-hydroxymuconate isomerase, and Ureidoglycolate lyase activity: ACS15_0042, ACS15_1519, ACS15_1520, hpaE, hpaD, ACS15_1523, ACS15_2661
Mixed, incl. Fumarylacetoacetase-like, C-terminal, and 3-(3-hydroxy)phenylpropionate catabolic process: ACS15_1387, ACS15_1388, ACS15_1389, ACS15_1390, ACS15_1391, ACS15_4692
Mixed, incl. Benzoate degradation, and Chlorocyclohexane and chlorobenzene degradation: ACS15_0128, ACS15_0162, ACS15_0221, pcaI, ACS15_0915, pcaB, pcaD, pcaC, pobA, ACS15_1395, ACS15_1435, ACS15_1436, ACS15_1437, ACS15_1438, ACS15_1439, ACS15_1440, ACS15_1441, ACS15_1442, ACS15_1443, benD, ACS15_1755, benB, ACS15_1757, catA, catC, ACS15_1760, ACS15_1761, pcaG, pcaH, ACS15_1996, ACS15_2571, ACS15_2572, ACS15_3692, ACS15_3693, ACS15_4879, ACS15_5329, ACS15_5330, ACS15_5625
Degradation of aromatic compounds, and Catechol dioxygenase activity: ACS15_0221, pcaI, ACS15_0915, pcaB, pcaD, pcaC, pobA, ACS15_1395, ACS15_1435, ACS15_1436, ACS15_1437, ACS15_1438, ACS15_1439, ACS15_1440, ACS15_1441, ACS15_1442, ACS15_1443, benD, ACS15_1755, benB, ACS15_1757, catA, catC, ACS15_1760, ACS15_1761, pcaG, pcaH, ACS15_4879, ACS15_5625
Degradation of aromatic compounds: ACS15_0221, pcaI, ACS15_0915, pcaB, pcaD, pcaC, pobA, ACS15_1395, benD, ACS15_1755, benB, ACS15_1757, catA, catC, ACS15_1760, ACS15_1761, pcaG, pcaH, ACS15_4879, ACS15_5625
Benzoate degradation: ACS15_0221, pcaI, ACS15_0915, pcaB, pcaD, pcaC, pobA, ACS15_1395, pcaG, pcaH, ACS15_4879, ACS15_5625
Carboxymuconolactone decarboxylase-like, and Alpha/beta hydrolase fold: ACS15_0221, pcaD, pcaC, ACS15_4879, ACS15_5625
Fluorobenzoate degradation: benD, ACS15_1755, benB, ACS15_1757, catA, catC, ACS15_1760
Mixed, incl. Catechol dioxygenase activity, and Fermentation: ACS15_1436, ACS15_1437, ACS15_1438, ACS15_1439, ACS15_1440, ACS15_1441
L-2-Haloacid dehalogenase, and Chlorocyclohexane and chlorobenzene degradation: ACS15_0128, ACS15_0162, ACS15_1996, ACS15_2571, ACS15_2572
O-Antigen nucleotide sugar biosynthesis, and Polysaccharide biosynthetic process: rfbB, rfbD, rfbA, ACS15_0754, ACS15_0756, ACS15_0759, ACS15_0760, ACS15_0761, ACS15_0762, ACS15_0763, capD, ACS15_0765, ACS15_0766, ACS15_0767, ACS15_0768, ACS15_0771, ACS15_0772, ACS15_0773, ACS15_0774, ACS15_0775, ACS15_0778, ACS15_0931, ACS15_2495, ACS15_2513, ACS15_2520, gmd, ACS15_2522, ACS15_2523, ACS15_2524, ACS15_2525, ACS15_3593, ACS15_4150, galE, ACS15_4961, ACS15_5100, rfbF, rfbG, rfbC, ACS15_5104, ACS15_5105, ACS15_5106, ACS15_5107, ACS15_5108, ACS15_5109, ACS15_5110, ACS15_5112, ACS15_5113, ACS15_5462, ACS15_5507
O-Antigen nucleotide sugar biosynthesis, and Glycosyl transferases group 1: rfbB, rfbD, rfbA, ACS15_0754, ACS15_0759, ACS15_0760, ACS15_0761, ACS15_0762, ACS15_0763, capD, ACS15_0765, ACS15_0766, ACS15_0767, ACS15_0768, ACS15_0771, ACS15_0772, ACS15_0773, ACS15_0774, ACS15_0775, ACS15_0778, ACS15_0931, ACS15_2495, ACS15_2513, ACS15_2520, gmd, ACS15_2522, ACS15_2523, ACS15_2524, ACS15_2525, ACS15_3593, ACS15_4150, galE, ACS15_4961, rfbC, ACS15_5104, ACS15_5462, ACS15_5507
O-Antigen nucleotide sugar biosynthesis, and Glycosyl transferases group 1: ACS15_0759, ACS15_0760, ACS15_0761, ACS15_0762, ACS15_0763, capD, ACS15_0765, ACS15_0766, ACS15_0767, ACS15_0768, ACS15_0771, ACS15_0772, ACS15_0773, ACS15_0774, ACS15_0775, gmd, ACS15_2522, ACS15_2523, ACS15_3593, ACS15_4150, ACS15_4961, ACS15_5104, ACS15_5507
O-Antigen nucleotide sugar biosynthesis, and Glycosyl transferases group 1: capD, ACS15_0767, ACS15_0768, ACS15_0771, ACS15_0772, ACS15_0773, ACS15_0774, ACS15_0775, gmd, ACS15_2522, ACS15_2523, ACS15_3593, ACS15_4150, ACS15_4961, ACS15_5104, ACS15_5507
O-Antigen nucleotide sugar biosynthesis: capD, ACS15_0767, ACS15_0768, gmd, ACS15_2522, ACS15_2523, ACS15_3593, ACS15_4150, ACS15_4961, ACS15_5104, ACS15_5507
Mixed, incl. NADP+ binding, and Beta-eliminating lyase: ACS15_0767, ACS15_0768, gmd, ACS15_2522, ACS15_2523, ACS15_5104
UDP-N-acetylglucosamine 2-epimerase, and UDP-N-acetyl-D-mannosamine/glucosamine dehydrogenase: capD, ACS15_3593, ACS15_4150, ACS15_4961, ACS15_5507
Glycosyl transferases group 1, and Lipid transporter activity: ACS15_0771, ACS15_0772, ACS15_0773, ACS15_0774, ACS15_0775
Mixed, incl. Glycosyltransferase like family 2, and Glycosyl transferases group 1: ACS15_0760, ACS15_0761, ACS15_0762, ACS15_0763, ACS15_0765, ACS15_0766
ATP synthesis, and Cation transporter/ATPase, N-terminus: ACS15_1803, ACS15_1804, ppa, atpC, atpD, atpG, atpA, atpH, atpF, atpE, atpB, ACS15_3624, atpC-2
Nucleotide-sugar metabolic process, and Streptomycin biosynthesis: rfbB, rfbD, rfbA, ACS15_0754, ACS15_0778, ACS15_0931, ACS15_2495, ACS15_2513, ACS15_2520, ACS15_2524, ACS15_2525, galE, rfbC, ACS15_5462
UDP-glucose metabolic process, and Galactose metabolic process: ACS15_0931, ACS15_2495, ACS15_2520, galE, ACS15_5462
Polyketide sugar unit biosynthesis: rfbB, rfbD, rfbA, ACS15_0754, rfbC
ATP synthesis: atpC, atpD, atpG, atpA, atpH, atpF, atpE
Mixed, incl. Methyltransferase domain, and Ectoine catabolic process: rfbF, rfbG, ACS15_5105, ACS15_5106, ACS15_5107, ACS15_5108, ACS15_5109, ACS15_5110
Lipid A biosynthetic process, and Fluoride transmembrane transport: ACS15_0717, crcB, ACS15_2035, ACS15_2039, ACS15_2044, ACS15_2045, ACS15_2046, ACS15_2047, ACS15_2048, ACS15_2049, ACS15_2050, ACS15_4109
